Pentose phosphate pathway in Enterobacter quasihormaechei
Subsystem of 2529382.3 (emmamglass/ProbioticsAndWomensHealth), a genome-scale metabolic model of Enterobacter quasihormaechei. It holds 24 reactions and 53 genes.
The model file names no subsystems; reactions are grouped by the subsystem or pathway that their identifiers have in BiGG, VMH, KEGG or MetaCyc, so a group may be only a fragment of its pathway.
Identifiers like pse:NH8B_3101 are KEGG genes, often of other species, which seem to stand in for this genome's matching genes.

1. Ribokinase, EC 2.7.1.15
   D-Ribose + ATP ⇌ ribose-5-phosphate + ADP + H+  (cytosol)
   Genes: pse:NH8B_3101 or sera:Ser39006_001455 or vga:BSQ33_03655 or mbj:KQ51_01759 or pvg:CRN77_11395 or plf:PANA5342_3751 or rah:Rahaq_3574 or thq:T2812B_09120 or dzc:W909_18640 or ecle:ECNIH2_00020 or pseh:XF36_05340

2. 5-phosphoribose isomerase, EC 5.3.1.6
   ribose-5-phosphate ⇌ D-Ribulose5-phosphate  (cytosol)
   Genes: ecln:ECNIH4_04365 or hor:Hore_17930 or pcay:FRD00_24375 or sde:Sde_0612

3. Phosphogluconate Dehydrogenase (Decarboxylating), EC 1.1.1.351, 1.1.1.44
   NADP + 6-Phospho-D-gluconate ⇌ NADPH + CO2 + D-Ribulose5-phosphate  (cytosol)
   Genes: mkr:MKOR_00050 or eclz:LI64_13860

4. Erythrose-4-Phosphate Epimerase, EC 5.1.3.1
   D-Ribulose5-phosphate ⇌ D-Xylulose5-phosphate  (cytosol)
   Genes: ecle:ECNIH2_21630

5. Transketolase, EC 2.2.1.1
   D-Xylulose5-phosphate + alpha-D-Ribose 5-phosphate ⇌ Glyceraldehyde3-phosphate + Sedoheptulose7-phosphate  (cytosol)
   Genes: ebg:FAI37_13565 or ecle:ECNIH2_16540 or ecln:ECNIH4_07120 or apv:Apar_0129 or enx:NI40_018275

6. Transaldolase, EC 2.2.1.2
   Glyceraldehyde3-phosphate + Sedoheptulose7-phosphate ⇌ D-fructose-6-phosphate + D-Erythrose4-phosphate  (cytosol)
   Genes: cthm:CFE_0318 or eclz:LI64_15305 or ecle:ECNIH2_04240

7. D-Fructose 6-phosphate:D-glyceraldehyde-3-phosphate glycolaldehyde transferase, EC 2.2.1.1
   D-Xylulose5-phosphate + D-Erythrose4-phosphate ⇌ Glyceraldehyde3-phosphate + 6-O-phosphonato-beta-D-fructofuranose  (cytosol)
   Genes: ebg:FAI37_13565 or ecle:ECNIH2_16540 or ecln:ECNIH4_07120 or apv:Apar_0129 or enx:NI40_018275

8. 2-Dehydro-3-Deoxy-D-Gluconate-6-Phosphate D-Glyceraldehyde-3-Phosphate-Lyase, EC 4.1.2.-, 4.1.2.14
   2-Keto-3-deoxy-6-phosphogluconate ⇌ Pyruvate + Glyceraldehyde3-phosphate  (cytosol)
   Genes: ecln:ECNIH4_09325 or str:Sterm_3865

9. 2-Deoxy-D-Ribose-5-Phosphate Acetaldehyde-Lyase (D-Glyceraldehyde-3-Phosphate-Forming), EC 4.1.2.4
   deoxyribose-5-phosphate ⇌ Acetaldehyde + Glyceraldehyde3-phosphate  (cytosol)
   Genes: tid:Thein_0176 or lni:CWR52_09035

10. 5-phosphoribose pyrophosphorylase, EC 2.7.6.1
   ATP + ribose-5-phosphate ⇌ AMP + H+ + PRPP  (cytosol)
   Genes: enc:ECL_01593

11. ATP:ribose-1,5-bisphosphate phosphotransferase, EC 2.7.4.23
   Ribose 1,5-bisphosphate + ATP + H+ ⇌ ADP + PRPP  (cytosol)
   Genes: ebg:FAI37_04860

12. 6-phosphoglucose dehydrogenase, EC 1.1.1.49
   beta-D-Glucose 6-phosphate + NADP ⇌ 6-phospho-D-glucono-1-5-lactone + NADPH + H+  (cytosol)
   Genes: ecli:ECNIH5_12920

13. 6-Phosphogluconolactonase, EC 3.1.1.31
   H2O + 6-phospho-D-glucono-1-5-lactone ⇌ 6-Phospho-D-gluconate + H+  (cytosol)
   Genes: scc:Spico_0154 or eclo:ENC_19720 or ebg:FAI37_04170

14. Gluconokinase, EC 2.7.1.12
   GLCN + ATP ⇌ ADP + H+ + 6-Phospho-D-gluconate  (cytosol)
   Genes: ecle:ECNIH2_21850

15. 6-Phospho-D-gluconate hydro-lyase(2-dehydro-3-deoxy-6-phospho-D-gluconate-forming), EC 4.2.1.12
   6-Phospho-D-gluconate → H2O + 2-Dehydro-3-deoxy-D-galactonate 6-phosphate  (cytosol)
   Genes: eclx:LI66_13605

16. ATP:2-dehydro-3-deoxy-D-gluconate 6-phosphotransferase, EC 2.7.1.45
   2-keto-3-deoxygluconate + ATP ⇌ ADP + H+ + 2-Dehydro-3-deoxy-D-galactonate 6-phosphate  (cytosol)
   Genes: eclx:LI66_01125 or pse:NH8B_4087 or llp:GH975_03455 or ecle:ECNIH2_22390

17. D-glucose:ubiquinone oxidoreductase, EC 1.1.5.2
   Q + ALPHA-D-GLUCOSE ⇌ Gluconolactone + QH2  (cytosol)
   Genes: ecle:ECNIH2_10830 or hma:pNG7073 or ecli:ECNIH5_03850

18. beta-D-Glucose:NADP+ 1-oxoreductase, EC 1.1.1.119, 1.1.1.47
   NADP + beta-D-Glucose ⇌ NADPH + H+ + Gluconolactone  (cytosol)
   Genes: ttr:Tter_2119 or scl:sce7442

19. beta-D-Glucose:NAD+ 1-oxoreductase, EC 1.1.1.118, 1.1.1.47
   NAD + beta-D-Glucose ⇌ NADH + H+ + Gluconolactone  (cytosol)
   Genes: ttr:Tter_2119 or scl:sce7442

20. ATP:(R)-glycerate 2-phosphotransferase, EC 2.7.1.-, 2.7.1.165, 2.7.1.31
   ATP + Glycerate ⇌ ADP + H+ + 2-Phospho-D-glycerate  (cytosol)
   Genes: ecli:ECNIH5_19050 or eclx:LI66_17965

21. D-Gluconate:Nadp+ 2-Oxidoreductase, EC 1.1.1.215
   NADP + GLCN ⇌ 2-Dehydro-D-gluconate + NADPH + H+  (cytosol)
   Genes: ecly:LI62_01525

22. Phosphoglucomutase, EC 5.4.2.2, 5.4.2.7
   Ribose 1-phosphate ⇌ alpha-D-Ribose 5-phosphate  (cytosol)
   Genes: ecli:ECNIH5_03240 or eclz:LI64_06635 or salx:SALLE_v1c03860

23. 2-Deoxy-D-ribose 1-phosphate 1,5-phosphomutase, EC 5.4.2.7
   deoxyribose-1-phosphate ⇌ deoxyribose-5-phosphate  (cytosol)
   Genes: ecli:ECNIH5_03240

24. Deoxyribokinase, EC 2.7.1.15
   deoxyribose-5-phosphate + ADP + H+ ⇌ Thyminose + ATP  (cytosol)
   Genes: pse:NH8B_3101 or sera:Ser39006_001455 or vga:BSQ33_03655 or mbj:KQ51_01759 or pvg:CRN77_11395 or plf:PANA5342_3751 or rah:Rahaq_3574 or thq:T2812B_09120 or dzc:W909_18640 or ecle:ECNIH2_00020 or pseh:XF36_05340

Genes: pse:NH8B_3101, sera:Ser39006_001455, vga:BSQ33_03655, mbj:KQ51_01759, pvg:CRN77_11395, plf:PANA5342_3751, rah:Rahaq_3574, thq:T2812B_09120, dzc:W909_18640, ecle:ECNIH2_00020, pseh:XF36_05340, ecli:ECNIH5_12920, scc:Spico_0154, eclo:ENC_19720, ebg:FAI37_04170, cthm:CFE_0318, eclz:LI64_15305, ecle:ECNIH2_04240, ecle:ECNIH2_21850, ecln:ECNIH4_09325, str:Sterm_3865, mkr:MKOR_00050, eclz:LI64_13860, tid:Thein_0176, lni:CWR52_09035, ecln:ECNIH4_04365, hor:Hore_17930, pcay:FRD00_24375, sde:Sde_0612, eclx:LI66_01125, pse:NH8B_4087, llp:GH975_03455, ecle:ECNIH2_22390, ecle:ECNIH2_10830, hma:pNG7073, ecli:ECNIH5_03850, ttr:Tter_2119, scl:sce7442, ebg:FAI37_04860, ebg:FAI37_13565, ecle:ECNIH2_16540, ecln:ECNIH4_07120, apv:Apar_0129, enx:NI40_018275, enc:ECL_01593, ecli:ECNIH5_19050, eclx:LI66_17965, ecle:ECNIH2_21630, ecly:LI62_01525, eclx:LI66_13605, ecli:ECNIH5_03240, eclz:LI64_06635, salx:SALLE_v1c03860